Pyrimidine biosynthesis in Methanotorris igneus Kol 5

Genome GCF_000214415.1 (Euryarchaeota); 8 of 10 orthologous groups present.

- PyrB, Asparta (COG0540; Hte carbamoyltransferase, catalytic subunit): METIG_RS07210 (WP_013799555.1, 303 aa)
- AllB, Dihydroorotase (COG0044; EC 3.5.2.3): METIG_RS01885 (WP_013798549.1, 424 aa)
- PyrD, Dihydroorotate dehydrogenase (COG0167; EC 1.3.5.2): METIG_RS01280 (WP_013798427.1, 304 aa)
- PyrE, Orotate phosphoribosyltransferase (COG0461; EC 2.4.2.10): METIG_RS08230 (WP_013799758.1, 178 aa)
- PyrF, Orotidine-5'-phosphate decarboxylase (COG0284; EC 4.1.1.23): METIG_RS08880 (WP_013799886.1, 216 aa)
- PyrH, Uridylate kinase (COG0528; EC 2.7.4.22): METIG_RS07555 (WP_013799622.1, 228 aa)
- Ndk, Nucleoside diphosphate kinase (COG0105; EC 2.7.4.6): METIG_RS07360 (WP_013799586.1, 136 aa)
- PyrG, CTP synthase (UTP-ammonia lyase) (COG0504; EC 6.3.4.2): METIG_RS03375 (WP_013798839.1, 538 aa)
Not found in this genome: PyrC (COG0418), Adk (COG0563)
